Arginine and proline metabolism - Pediococcus damnosus
KEGG pathway pdm00330
Organism: Pediococcus damnosus (Prokaryotes > Bacteria > Bacilli > Pediococcus)
Derived from the reference map by orthology, which does not show that the pathway is active here.
Only part of this genome's gene assignments is listed here.
Class: Metabolism > Amino acid metabolism

## Reactions
Creatinine => N-Methylhydantoin. Creatinine + H2O <=> N-Methylhydantoin + Ammonia (R02922, EC 3.5.4.21). Catalysed by cytosine/creatinine deaminase: ADU72_1028.
